Protein homeostasis > proteolysis > serine-type peptidase activities > mitochondrion Clp-type protease complex > proteolytic component ClpP2
Durio zibethinus, MapMan bin assignment (PLAZA 5.0)

Identifier: 19.4.2.8.1
Parent bin: Protein homeostasis > proteolysis > serine-type peptidase activities > mitochondrion Clp-type protease complex

Genes assigned to this bin (3):
- Duzib068G0042
- Duzib084G0200
- Duzib205G0299
